RNA biosynthesis > RNA polymerase II-dependent transcription > pre-initiation complex > TFIId basal transcription regulation complex > TAF9 component
Cyanidioschyzon merolae, MapMan bin assignment (Mercator4 X4, Ensembl Plants 39)

Identifier: 15.3.2.3.9
Parent bin: RNA biosynthesis > RNA polymerase II-dependent transcription > pre-initiation complex > TFIId basal transcription regulation complex

Genes assigned to this bin (1):
- CYME_CMO165C (TATA-box binding protein-associated factor 9)
